A KEGG organism pathway
Organism: Brevibacillus sedimenti (Prokaryotes > Bacteria > Bacilli > Brevibacillus)
The steps and any description are KEGG's general ones. This genome's genes are matched to them by orthology.
Only part of this genome's gene assignments is listed here.

[Reactions]
4-Hydroxy-2-oxopentanoate => Acetaldehyde. Acetaldehyde + Pyruvate <=> 4-Hydroxy-2-oxopentanoate (R00750, EC 4.1.3.39). Catalysed by 4-hydroxy 2-oxovalerate aldolase: dmpG (IRT44_17620).
Acetaldehyde <=> Acetyl-CoA. Acetaldehyde + CoA + NAD+ <=> Acetyl-CoA + NADH + H+ (R00228, EC 1.2.1.10). Catalysed by acetaldehyde dehydrogenase: IRT44_17625.
2-(1,2-Epoxy-1,2-dihydrophenyl)acetyl-CoA <=> 2-Oxepin-2(3H)-ylideneacetyl-CoA (R09837, EC 5.3.3.18). Catalysed by 2-(1,2-epoxy-1,2-dihydrophenyl)acetyl-CoA isomerase: IRT44_18055.
3-Oxo-5,6-dehydrosuberyl-CoA => 5-Carboxy-2-pentenoyl-CoA. 3-Oxo-5,6-dehydrosuberyl-CoA + CoA <=> 5-Carboxy-2-pentenoyl-CoA + Acetyl-CoA (R09839, EC 2.3.1.223). Catalysed by 2-(1,2-epoxy-1,2-dihydrophenyl)acetyl-CoA isomerase: IRT44_18055.
(3S)-3-Hydroxyadipyl-CoA => 3-Oxoadipyl-CoA. (3S)-3-Hydroxyadipyl-CoA + NAD+ <=> 3-Oxoadipyl-CoA + NADH + H+ (R06941, EC 1.1.1.157). Catalysed by 3-hydroxybutyryl-CoA dehydrogenase: IRT44_04335.
Phenylpyruvate <=> L-Phenylalanine. L-Phenylalanine + 2-Oxoglutarate <=> Phenylpyruvate + L-Glutamate (R00694, EC 2.6.1.9). Catalysed by histidinol-phosphate aminotransferase: IRT44_14460.
Phenylpyruvate => 2-Hydroxyphenylacetate. Phenylpyruvate + Oxygen <=> 2-Hydroxyphenylacetate + CO2 (R01372, EC 1.13.11.27). Catalysed by 4-hydroxyphenylpyruvate dioxygenase: hppD (IRT44_01225).
D-Phenylalanine <=> Phenylpyruvate. D-Phenylalanine + 2-Oxoglutarate <=> Phenylpyruvate + D-Glutamate (R01582, EC 2.6.1.21). Catalysed by D-alanine transaminase: dat (IRT44_13590).
L-Phenylalanine => L-Tyrosine. Tetrahydrobiopterin + L-Phenylalanine + Oxygen <=> Dihydrobiopterin + L-Tyrosine + H2O (R01795, EC 1.14.16.1). Catalysed by phenylalanine-4-hydroxylase: IRT44_15475.

Name of this pathway: Phenylalanine metabolism - Brevibacillus sedimenti
KEGG pathway ased00360
Class: Metabolism > Amino acid metabolism
